Proline biosynthesis in Methanothermobacter thermautotrophicus Delta H

Genome GCF_000008645.1 (Euryarchaeota); 2 of 4 orthologous groups present.

- ProC, Pyrroline-5-carboxylate reductase (COG0345; EC 1.5.1.2): MTH_RS04235 (WP_238374249.1, 252 aa)
- OCDMu, Ornithine cyclodeaminase (COG2423; EC 4.3.1.12): MTH_RS07140 (WP_048061064.1, 330 aa)
Not found in this genome: ProB (COG0263), ProA (COG0014)
